EMBL GEMs Clostridium gasigenes DSM 12272: Glycine and Serine Metabolism
Organism: Clostridium gasigenes DSM 12272
8 reactions and 11 genes.
The model file names no subsystems; reactions are grouped by the subsystem or pathway that their identifiers have in BiGG, VMH, KEGG or MetaCyc, so a group may be only a fragment of its pathway.

1. Alanine glyoxylate aminotransferase  irreversible, EC 2.6.1.44
   L-Alanine + Glyoxylate ⇌ Glycine + Pyruvate  (cytosol)

2. Glycine hydroxymethyltransferase, reversible, EC 2.1.2.1
   L-Serine + 5,6,7,8-Tetrahydrofolate ⇌ Glycine + H2O + 5,10-Methylenetetrahydrofolate  (cytosol)
   Genes: glyA [WP_089971335_1]

3. D-serine dehydrogenase
   NADP+ + D-Serine ⇌ 2-Aminomalonate semialdehyde + H+ + NADPH  (cytosol)
   Genes: J1C67_RS05745 [WP_089969728_1]

4. L-serine dehydrogenase, EC 1.1.1.276
   NADP+ + L-Serine ⇌ 2-Aminomalonate semialdehyde + H+ + NADPH  (cytosol)
   Genes: WP_089966887.1 or J1C67_RS05745 [WP_089969728_1]

5. Phosphoglycerate dehydrogenase, EC 1.1.1.95
   3-Phospho-D-glycerate + NAD+ → 3-Phosphohydroxypyruvate + H+ + NADH  (cytosol)
   Genes: WP_089973019.1

6. Phosphoserine transaminase, EC 2.6.1.52
   3-Phosphohydroxypyruvate + L-Glutamate → 2-Oxoglutarate + O-Phospho-L-serine  (cytosol)
   Genes: WP_089973015.1

7. Phosphoserine phosphatase (L-serine), EC 3.1.3.3
   H2O + O-Phospho-L-serine → Phosphate + L-Serine  (cytosol)
   Genes: J1C67_RS12505 [WP_089965094_1] or J1C67_RS15085 [WP_089965982_1] or WP_089971800.1

8. L-serine deaminase, EC 4.3.1.19
   L-Serine → Ammonium + Pyruvate  (cytosol)
   Genes: WP_089965994.1 or (WP_089964780.1 and WP_089970394.1)